L-methionine biosynthesis via de novo pathway in Nitrosomonas mobilis

Class: Amino-acid biosynthesis. Proteins placed by automatic annotation (unreviewed entries).

Sub-pathway: L-homoserine from L-aspartate
Step 1 of 3: aspartate kinase (EC 2.7.2.4). Genes: lysC (NSMM_380048, A0A1G5SE04)
  L-aspartate + ATP = 4-phospho-L-aspartate + ADP [RHEA:23776]
Step 2 of 3: aspartate-semialdehyde dehydrogenase (EC 1.2.1.11). Genes: asd (NSMM_340035, A0A1G5SFA9)
  L-aspartate 4-semialdehyde + phosphate + NADP(+) = 4-phospho-L-aspartate + NADPH + H(+) [RHEA:24284]

Sub-pathway: O-succinyl-L-homoserine from L-homoserine
Step 1 of 1: homoserine O-succinyltransferase (EC 2.3.1.46). Genes: metX (NSMM_200004, A0A1G5SC19)
  L-homoserine + succinyl-CoA = O-succinyl-L-homoserine + CoA [RHEA:22008]

Sub-pathway: L-homocysteine from O-succinyl-L-homoserine
Step 1 of 1. Genes: metZ (NSMM_340024, A0A1G5SD98)
  O-succinyl-L-homoserine + hydrogen sulfide = L-homocysteine + succinate [RHEA:27826]

Sub-pathway: L-methionine from L-homocysteine (MetE route)
Step 1 of 1: 5-methyltetrahydropteroyltriglutamate--homocysteine S-methyltransferase (EC 2.1.1.14). Genes: metE (NSMM_370088, A0A1G5SFY7)
  5-methyltetrahydropteroyltri-L-glutamate + L-homocysteine = tetrahydropteroyltri-L-glutamate + L-methionine [RHEA:21196]

Sub-pathway: L-methionine from L-homocysteine (MetH route)
Step 1 of 1: methionine synthase (EC 2.1.1.13). Genes: metH (NSMM_150105, A0A1G5SBJ4)
  (6S)-5-methyl-5,6,7,8-tetrahydrofolate + L-homocysteine = (6S)-5,6,7,8-tetrahydrofolate + L-methionine [RHEA:11172]

Not placed at a step:
Other members. Genes: hom (NSMM_610006, A0A1G5SHM2)
